Response to submergence

Organism: Eragrostis curvula
Source: Plant Reactome R-ECU-9030860; GO: response to water (GO:0009415)

Inferred computationally, by protein orthology, from the curated rice pathway; names of forms and residue numbers follow that pathway's proteins.

Part of: Responses to stimuli: abiotic stimuli and stresses
Contains the pathways:
- Underwater shoot and internode elongation

Genes (sub-pathways included) (1): EJB05_48361